Organism: Tsuneonella dongtanensis. Proteins placed by automatic annotation (unreviewed entries).

Member: glycine hydroxymethyltransferase (EC 2.1.2.1); D-alanine 2-hydroxymethyltransferase (EC 2.1.2.7). Genes: glyA1 (A6F68_02127, A0A1B2AEQ3)
  (6R)-5,10-methylene-5,6,7,8-tetrahydrofolate + glycine + H2O = (6S)-5,6,7,8-tetrahydrofolate + L-serine [RHEA:15481]
  (6R)-5,10-methylene-5,6,7,8-tetrahydrofolate + D-alanine + H2O = 2-methylserine + (6S)-5,6,7,8-tetrahydrofolate [RHEA:10064]
Member: methylenetetrahydrofolate reductase (NADH) (EC 1.5.1.54); methylenetetrahydrofolate reductase [NAD(P)H] (EC 1.5.1.20). Genes: metF (A6F68_02889, A0A1B2AGV7)
  (6S)-5-methyl-5,6,7,8-tetrahydrofolate + NAD(+) = (6R)-5,10-methylene-5,6,7,8-tetrahydrofolate + NADH + H(+) [RHEA:19821]
Member: methenyltetrahydrofolate cyclohydrolase (EC 3.5.4.9); methylenetetrahydrofolate dehydrogenase (NADP(+)) (EC 1.5.1.5). Genes: folD (A6F68_00683, A0A1B2AAQ4)
  (6R)-5,10-methenyltetrahydrofolate + H2O = (6R)-10-formyltetrahydrofolate + H(+) [RHEA:23700]
  (6R)-5,10-methylene-5,6,7,8-tetrahydrofolate + NADP(+) = (6R)-5,10-methenyltetrahydrofolate + NADPH [RHEA:22812]

Pathway: tetrahydrofolate interconversion (one-carbon metabolism) in Tsuneonella dongtanensis.
